Molybdopterin biosynthesis in Bombyx mori

Class: Cofactor biosynthesis. Proteins placed by automatic annotation (unreviewed entries).

Member: molybdopterin molybdotransferase (EC 2.10.1.1); molybdopterin adenylyltransferase (EC 2.7.7.75). Genes: BmGphn (A0A2Z6BY24)
  adenylyl-molybdopterin + molybdate = Mo-molybdopterin + AMP + H(+) [RHEA:35047]
  molybdopterin + ATP + H(+) = adenylyl-molybdopterin + diphosphate [RHEA:31331]
Member: GTP 3',8-cyclase (EC 4.1.99.22). Genes: MOCS1 (A0A1L7NV96)
  GTP + AH2 + S-adenosyl-L-methionine = (8S)-3',8-cyclo-7,8-dihydroguanosine 5'-triphosphate + 5'-deoxyadenosine + L-methionine + A + H(+) [RHEA:49576]
Other members. Genes: LOC101737361 (A0A8R2M2G5)
